Methylglyoxal Metabolism in Halobacillus hunanensis Marseille P3457
Subsystem of EMBL GEMs Halobacillus hunanensis Marseille P3457, a genome-scale metabolic model of Halobacillus hunanensis Marseille P3457. It holds 4 reactions and 7 genes.
The model file names no subsystems; reactions are grouped by the subsystem or pathway that their identifiers have in BiGG, VMH, KEGG or MetaCyc, so a group may be only a fragment of its pathway.

- Dihydroxyacetone phosphate → Methylglyoxal + Phosphate in the cytosol. Methylglyoxal synthase (EC 4.2.3.3), encoded by WP_079525852.1 or WP_079530110.1 (can also be spontaneous).
- H+ + Methylglyoxal + NADPH → Acetol + NADP+ in the cytosol. Aldose reductase (methylglyoxal) (EC 1.1.1.-), encoded by WP_079525287.1 or WP_079527856.1.
- Reduced glutathione + Methylglyoxal → (R)-S-Lactoylglutathione in the cytosol. Lactoylglutathione lyase (EC 4.4.1.5), encoded by WP_079530442.1.
- H2O + (R)-S-Lactoylglutathione → Reduced glutathione + H+ + D-Lactate in the cytosol. Hydroxyacylglutathione hydrolase (EC 3.1.2.6), encoded by WP_079527432.1 or WP_079528657.1.

Genes: WP_079525287.1, WP_079527856.1, WP_079527432.1, WP_079528657.1, WP_079530442.1, WP_079525852.1, WP_079530110.1